Drug metabolism - other enzymes in unclassified Intestinimonas (metagenomic species pangenome msp_1652)
Subsystem of Gut microbiome atlas model msp_1652, a genome-scale metabolic model of unclassified Intestinimonas (metagenomic species pangenome msp_1652). It holds 10 reactions.
The model file names no subsystems; reactions are grouped by the subsystem or pathway that their identifiers have in BiGG, VMH, KEGG or MetaCyc, so a group may be only a fragment of its pathway.

- NH3 + Doxifluridine -> H2O + H+ + 5'-Deoxy-5-fluorocytidine in the cytosol. 5'-deoxy-5-fluorocytidine aminohydrolase (EC 3.5.4.5), no gene assigned.
- H2O + 5-Fluorodihydrouracil -> H+ + 2-Fluoro-3-ureidopropionic acid in the cytosol. 5,6-dihydro-5-fluorouracil amidohydrolase (EC 3.5.2.2), no gene assigned.
- Ribose 1-phosphate + 5-FU <-> Phosphate + H+ + 5-Fluorouridine in the cytosol. 5-fluorouridine:phosphate alpha-D-ribosyltransferase (EC 2.4.2.3), no gene assigned.
- ATP + 5-Fluorouridine <-> ADP + 5-Fluorouridine monophosphate in the cytosol. ATP:5-fluorouridine 5'-phosphotransferase (EC 2.7.1.48), no gene assigned.
- PRPP + 5-FU -> PPi + 5-Fluorouridine monophosphate in the cytosol. 5-fluorouridine monophosphate:diphosphate (EC 2.4.2.10), no gene assigned.
- ATP + Floxuridine -> ADP + 5-Fluorodeoxyuridine monophosphate in the cytosol. ATP:5-fluorodeoxyuridine 5'-phosphotransferase (EC 2.7.1.21), no gene assigned.
- PRPP + Mercaptopurine <-> PPi + 6-Thioinosine 5'-monophosphate in the cytosol. 6-thioinosine 5'-monophosphate:diphosphate (EC 2.4.2.8), no gene assigned.
- PRPP + 6-Methylmercaptopurine -> PPi + 6-Methylthioinosine-5'-monophosphate in the cytosol. 6-methylthiopurine 5'-monophosphate ribonucleotide:diphosphate (EC 2.4.2.8), no gene assigned.
- PRPP + Thioguanine <-> PPi + 6-Thioguanosine monophosphate in the cytosol. 6-thioguanosine monophosphate:diphosphate (EC 2.4.2.8), no gene assigned.
- PPi + AMP + L-Glutamate + H+ + 6-Thioguanosine monophosphate -> H2O + ATP + L-Glutamine + 6-Thioxanthine 5'-monophosphate in the cytosol. 6-thioxanthine 5'-monophosphate:L-glutamine amido-ligase (EC 6.3.5.2), no gene assigned.